MapMan bin: Nutrient uptake > metal homeostasis > iron > chelation-based strategy uptake
Species: Lupinus albus
Database: MapMan bin assignment (PLAZA 5.0)
Identifier: 25.4.2.2
Parent bin: Nutrient uptake > metal homeostasis > iron
Child terms with annotated genes: Nutrient uptake > metal homeostasis > iron > chelation-based strategy uptake > phytosiderophore biosynthesis (8); Nutrient uptake > metal homeostasis > iron > chelation-based strategy uptake > ferric cation-chelator transporter (YSL) (10); Nutrient uptake > metal homeostasis > iron > chelation-based strategy uptake > iron-mobilizing coumarin biosynthesis (3)

Nutrient uptake > metal homeostasis > iron > chelation-based strategy uptake > phytosiderophore biosynthesis (8):
Lalb_Chr18g0058751, Lalb_Chr21g0317421, Lalb_Chr21g0310301, Lalb_Chr21g0317391, Lalb_Chr21g0317411, Lalb_Chr15g0077671, Lalb_Chr21g0317401, Lalb_Chr04g0260431

Nutrient uptake > metal homeostasis > iron > chelation-based strategy uptake > ferric cation-chelator transporter (YSL) (10):
- Lalb_Chr00c01g0403791
- Lalb_Chr02g0149591
- Lalb_Chr08g0239951
- Lalb_Chr11g0067151
- Lalb_Chr14g0370221
- Lalb_Chr15g0084861
- Lalb_Chr15g0085461
- Lalb_Chr17g0337931
- Lalb_Chr17g0338021
- Lalb_Chr21g0311631

Nutrient uptake > metal homeostasis > iron > chelation-based strategy uptake > iron-mobilizing coumarin biosynthesis (3):
- Lalb_Chr20g0108651
- Lalb_Chr13g0290931
- Lalb_Chr01g0015881
